One subsystem of EMBL GEMs Persephonella marina EX H1, a genome-scale metabolic model of Persephonella marina EX H1: 10 reactions and 12 genes.
The model file names no subsystems; reactions are grouped by the subsystem or pathway that their identifiers have in BiGG, VMH, KEGG or MetaCyc, so a group may be only a fragment of its pathway.

reaction | equation | compartment | EC | gene rule | PMID
Alanyl aminopeptidase (cys-gly) | Cys-Gly + H2O -> L-Cysteine + Glycine | cytosol | 3.4.13.18 | WP_012675442.1 or WP_012676842.1 | -
Cysteine desulfurase | L-Cysteine -> L-Alanine + Sulfur | cytosol | - | WP_012676842.1 | -
Cysteine transaminase | 2-Oxoglutarate + L-Cysteine <-> L-Glutamate + Mercaptopyruvate | cytosol | 2.6.1.3 | WP_012675382.1 | -
Sulfate adenyltransferase | ATP + GTP + H2O + Sulfate -> Adenosine 5'-phosphosulfate + GDP + Phosphate + Diphosphate | cytosol | 2.7.7.4 | WP_012675691.1 | -
Adenylyl-sulfate kinase | Adenosine 5'-phosphosulfate + ATP -> ADP + H+ + 3'-Phosphoadenylyl sulfate | cytosol | 2.7.1.25 | WP_012676021.1 | -
Phosphoadenylyl-sulfate reductase (thioredoxin) | 3'-Phosphoadenylyl sulfate + Reduced thioredoxin -> 2 H+ + Adenosine 3',5'-bisphosphate + Sulfite + Oxidized thioredoxin | cytosol | 1.8.4.8 | WP_012675563.1 or WP_012675724.1 | -
3',5'-bisphosphate nucleotidase | H2O + Adenosine 3',5'-bisphosphate -> AMP + Phosphate | cytosol | 3.1.3.7 | WP_012675636.1 or WP_015898950.1 | -
Serine O-acetyltransferase | Acetyl-CoA + L-Serine <-> O-Acetyl-L-serine + CoA | cytosol | 2.3.1.30 | WP_012676502.1 | -
Cysteine synthase | O-Acetyl-L-serine + Hydrogen sulfide -> Acetate + L-Cysteine + H+ | cytosol | 2.5.1.65 | WP_012676510.1 | -
O-acetyl-L-serine sulfhydrylase | O-Acetyl-L-serine + Thiosulfate -> Acetate + S-Sulfo-L-cysteine | cytosol | 2.5.1.47 | WP_012676105.1 | -

Genes: WP_012676021.1, WP_012675442.1, WP_012676842.1, WP_012675636.1, WP_015898950.1, WP_012676510.1, WP_012675382.1, WP_012675563.1, WP_012675724.1, WP_012675691.1, WP_012676502.1, WP_012676105.1

Subsystem: Cysteine Metabolism